Pathway: Biotin metabolism - Aerosticca soli
KEGG pathway rbd00780
Organism: Aerosticca soli (Prokaryotes > Bacteria > other Gammaproteobacteria > Aerosticca)
Derived from the reference map by orthology, which does not show that the pathway is active here.
Only part of this genome's gene assignments is listed here.
Class: Metabolism > Metabolism of cofactors and vitamins

Biotin (vitamin H or vitamin B7) is the essential cofactor of biotin-dependent carboxylases, such as pyruvate carboxylase and acetyl-CoA carboxylase. Mammals cannot synthesize biotin, while in bacteria, fungi, and plants it is synthesized from pimelate thioester through different pathways. In E. coli and many organisms, pimelate thioester is derived from malonyl-ACP. The pathway starts with the methylation to malonyl-ACP methyl ester, followed by the fatty acid chain elongation cycle to form pimeloyl-ACP methyl ester, which is then demethylated to form pimeloyl-ACP. Pimeloyl-ACP is converted to biotin through the final four steps in the biotin bicyclic ring assembly, which are conserved among biotin-producing organisms. In B. subtilis, biotin is derived from pimeloyl-ACP formed by oxidative cleavage of long-chain acyl-ACPs. Some bacteria synthesize biotin from pimeloyl-CoA derived from pimelate. Biotin is covalently attached to biotin-dependent carboxylase by biotin protein ligase, also known as holocarboxylase synthase in mammals, to form an active holocarboxylase. After degradation of the biotinylated carboxylase into biocytin, it is further degraded by biotinidase to release free biotin, which is recycled in holocarboxylase synthesis. Biotin is catabolized by beta-oxidation of the valeric acid side chain or oxidation of sulfur in the heterocyclic ring.

## Pimeloyl-ACP biosynthesis, BioC-BioH pathway, malonyl-ACP => pimeloyl-ACP (module M00572, partly present)
Step 1: Malonyl-[acyl-carrier protein] => Malonyl-[acp] methyl ester. S-Adenosyl-L-methionine + Malonyl-[acyl-carrier protein] <=> S-Adenosyl-L-homocysteine + Malonyl-[acp] methyl ester (R09543, EC 2.1.1.197). Catalysed by malonyl-CoA O-methyltransferase: ALSL_0315.
Step 2: Malonyl-[acp] methyl ester => 3-Ketoglutaryl-[acp] methyl ester. Malonyl-[acp] methyl ester + Malonyl-[acyl-carrier protein] <=> 3-Ketoglutaryl-[acp] methyl ester + CO2 + Acyl-carrier protein (R10115, EC 2.3.1.179, 2.3.1.41). Catalysed by 3-oxoacyl-[acyl-carrier-protein] synthase I: ALSL_2137; 3-oxoacyl-[acyl-carrier-protein] synthase II: ALSL_1579.
Step 3: 3-Ketoglutaryl-[acp] methyl ester => 3-Hydroxyglutaryl-[acp] methyl ester. 3-Ketoglutaryl-[acp] methyl ester + NADPH + H+ <=> 3-Hydroxyglutaryl-[acp] methyl ester + NADP+ (R10116, EC 1.1.1.100). Catalysed by 3-oxoacyl-[acyl-carrier protein] reductase: ALSL_1384, ALSL_1581.
Step 4: 3-Hydroxyglutaryl-[acp] methyl ester => Enoylglutaryl-[acp] methyl ester. 3-Hydroxyglutaryl-[acp] methyl ester <=> Enoylglutaryl-[acp] methyl ester + H2O (R10117, EC 4.2.1.59). Catalysed by 3-hydroxyacyl-[acyl-carrier-protein] dehydratase: ALSL_1064.
Step 5: Enoylglutaryl-[acp] methyl ester => Glutaryl-[acp] methyl ester. Reaction R10118.
Step 6: Glutaryl-[acp] methyl ester => 3-Ketopimeloyl-[acp] methyl ester. Glutaryl-[acp] methyl ester + Malonyl-[acyl-carrier protein] <=> 3-Ketopimeloyl-[acp] methyl ester + CO2 + Acyl-carrier protein (R10119, EC 2.3.1.179, 2.3.1.41). Catalysed by 3-oxoacyl-[acyl-carrier-protein] synthase I: ALSL_2137; 3-oxoacyl-[acyl-carrier-protein] synthase II: ALSL_1579.
Step 7: 3-Ketopimeloyl-[acp] methyl ester => 3-Hydroxypimeloyl-[acp] methyl ester. 3-Ketopimeloyl-[acp] methyl ester + NADPH + H+ <=> 3-Hydroxypimeloyl-[acp] methyl ester + NADP+ (R10120, EC 1.1.1.100). Catalysed by 3-oxoacyl-[acyl-carrier protein] reductase: ALSL_1384, ALSL_1581.
Step 8: 3-Hydroxypimeloyl-[acp] methyl ester => Enoylpimeloyl-[acp] methyl ester. 3-Hydroxypimeloyl-[acp] methyl ester <=> Enoylpimeloyl-[acp] methyl ester + H2O (R10121, EC 4.2.1.59). Catalysed by 3-hydroxyacyl-[acyl-carrier-protein] dehydratase: ALSL_1064.
Step 9: Enoylpimeloyl-[acp] methyl ester => Pimeloyl-[acyl-carrier protein] methyl ester. Reaction R10122.
Step 10: Pimeloyl-[acyl-carrier protein] methyl ester => Pimeloyl-[acyl-carrier protein]. Pimeloyl-[acyl-carrier protein] methyl ester + H2O <=> Pimeloyl-[acyl-carrier protein] + Methanol (R09725, EC 3.1.1.85). Catalysed by pimeloyl-[acyl-carrier protein] methyl ester esterase: ALSL_0316.

## Further reactions
- Biotin => Biotinyl-5'-AMP. ATP + Biotin <=> Diphosphate + Biotinyl-5'-AMP (R01074, EC 6.3.4.15). Catalysed by BirA family transcriptional regulator, biotin operon repressor / biotin---[acetyl-CoA-carboxylase] ligase: ALSL_0813.
- Biotinyl-5'-AMP => Holo-[carboxylase]. Biotinyl-5'-AMP + Apo-[carboxylase] <=> AMP + Holo-[carboxylase] (R05145, EC 6.3.4.15). Catalysed by BirA family transcriptional regulator, biotin operon repressor / biotin---[acetyl-CoA-carboxylase] ligase: ALSL_0813.
